Cationic antimicrobial peptide (CAMP) resistance - Periweissella cryptocerci
KEGG pathway wei01503
Organism: Periweissella cryptocerci (Prokaryotes > Bacteria > Bacilli > Periweissella)
The steps and any description are KEGG's general ones. This genome's genes are matched to them by orthology.
Only part of this genome's gene assignments is listed here.
Class: Human Diseases > Drug resistance: antimicrobial

Genes:
- EQG49_12145: N-acetylmuramoyl-L-alanine amidase [K01448; EC 3.5.1.28]
- EQG49_12910: N-acetylmuramoyl-L-alanine amidase [K01448; EC 3.5.1.28]
- EQG49_06800: PDZ domain-containing protein [K04771; EC 3.4.21.107]
- mprF (EQG49_02020): bifunctional lysylphosphatidylglycerol flippase/synthetase MprF [K14205; EC 2.3.2.3]
